L-methionine biosynthesis via salvage pathway in Enterococcus saccharolyticus subsp. saccharolyticus ATCC 43076

Class: Amino-acid biosynthesis. Proteins placed by automatic annotation (unreviewed entries).

Sub-pathway: S-methyl-5-thio-alpha-D-ribose 1-phosphate from S-methyl-5'-thioadenosine (hydrolase route)
Step 1 of 2: adenosylhomocysteine nucleosidase (EC 3.2.2.9); methylthioadenosine nucleosidase (EC 3.2.2.16). Genes: mtnN (OMQ_00347, S0JRW4)
  S-methyl-5'-thioadenosine + H2O = 5-(methylsulfanyl)-D-ribose + adenine [RHEA:13617]
  S-adenosyl-L-homocysteine + H2O = S-(5-deoxy-D-ribos-5-yl)-L-homocysteine + adenine [RHEA:17805]
  5'-deoxyadenosine + H2O = 5-deoxy-D-ribose + adenine [RHEA:29859]

Not placed at a step:
Other members. Genes: OMQ_00111 (S0JR64)
